5-phospho-alpha-D-ribose 1-diphosphate biosynthesis in Pseudoroseicyclus tamaricis

Class: Metabolic intermediate biosynthesis. Proteins placed by automatic annotation (unreviewed entries).

Sub-pathway: 5-phospho-alpha-D-ribose 1-diphosphate from D-ribose 5-phosphate (route I)
Step 1 of 1: ribose-phosphate diphosphokinase (EC 2.7.6.1). Genes: prs (GZA08_02950, A0A6B2JTL2)
  D-ribose 5-phosphate + ATP = 5-phospho-alpha-D-ribose 1-diphosphate + AMP + H(+) [RHEA:15609]

Not placed at a step:
Member: phosphopentomutase (EC 5.4.2.7). Genes: deoB (GZA08_14370, A0A6B2JKV7)
  alpha-D-ribose 1-phosphate = D-ribose 5-phosphate [RHEA:18793]
  2-deoxy-alpha-D-ribose 1-phosphate = 2-deoxy-D-ribose 5-phosphate [RHEA:27658]
